Lipoprotein biosynthesis (signal peptide cleavage) in Sphingobium psychrophilum

Class: Protein modification. Proteins placed by automatic annotation (unreviewed entries).

Other members. Genes: lspA (HHL08_07365, A0A7X9ZRG6)
